Organism: Danio rerio

Ligands in cell-cell communication lists:
- grp: listed by ConnectomeDB2025; inferred from the human pair; PMID 19463875, 7838118
- nmba: listed by ConnectomeDB2025; inferred from the human pair; PMID 1720612

Receptor: grpr